A KEGG organism pathway
Organism: Sphingomonas suaedae (Prokaryotes > Bacteria > Alphaproteobacteria > Sphingomonas)
Projected from a reference pathway through KEGG orthologs, so not all of it need apply to this organism.

[Genes]
* FPZ54_19365: 5-formyltetrahydrofolate cyclo-ligase [K01934; EC 6.3.3.2]
* FPZ54_18130: dihydrofolate reductase [K00287; EC 1.5.1.3]
* FPZ54_15340: serine hydroxymethyltransferase [K00600; EC 2.1.2.1]
* FPZ54_18135: thymidylate synthase [K00560; EC 2.1.1.45]
* metH (FPZ54_08360): methionine synthase [K00548; EC 2.1.1.13]
* FPZ54_08365: 5-methyltetrahydrofolate--homocysteine methyltransferase [K00548; EC 2.1.1.13]

The pathway described above: Folate transport and metabolism - Sphingomonas suaedae
KEGG pathway ssua04981
Class: Organismal Systems > Digestive system
